Organism: Thermoproteus uzoniensis 768-20. Proteins placed by automatic annotation (unreviewed entries).

Other members. Genes: TUZN_1311 (F2L0X2)

Pathway: 7,8-dihydroneopterin triphosphate biosynthesis (cofactor biosynthesis) in Thermoproteus uzoniensis 768-20.
